Organism: Paraburkholderia megapolitana. Proteins placed by automatic annotation (unreviewed entries).

Sub-pathway: 7,8-diaminononanoate from 8-amino-7-oxononanoate (SAM route)
Step 1 of 1: adenosylmethionine--8-amino-7-oxononanoate transaminase (EC 2.6.1.62). Genes: bioA (SAMN05192543_102124, A0A1I3FU85)
  (8S)-8-amino-7-oxononanoate + S-adenosyl-L-methionine = S-adenosyl-4-methylsulfanyl-2-oxobutanoate + (7R,8S)-7,8-diammoniononanoate [RHEA:16861]

Sub-pathway: biotin from 7,8-diaminononanoate
Step 1 of 2: dethiobiotin synthase (EC 6.3.3.3). Genes: bioD (SAMN05192543_102122, A0A1I3FUQ9)
  (7R,8S)-7,8-diammoniononanoate + CO2 + ATP = (4R,5S)-dethiobiotin + ADP + phosphate + 3 H(+) [RHEA:15805]
Step 2 of 2: biotin synthase (EC 2.8.1.6). Genes: bioB (SAMN05192543_102121, A0A1I3FTQ9)
  (4R,5S)-dethiobiotin + (sulfur carrier)-SH + 2 reduced [2Fe-2S]-[ferredoxin] + 2 S-adenosyl-L-methionine = (sulfur carrier)-H + biotin + 2 5'-deoxyadenosine + 2 L-methionine + 2 oxidized [2Fe-2S]-[ferredoxin] [RHEA:22060]

Not placed at a step:
Member: malonyl-[acyl-carrier protein] O-methyltransferase (EC 2.1.1.197). Genes: bioC (SAMN05192543_102205, A0A1I3FZ61)
  malonyl-[ACP] + S-adenosyl-L-methionine = malonyl-[ACP] methyl ester + S-adenosyl-L-homocysteine [RHEA:17105]
Member: 8-amino-7-oxononanoate synthase (EC 2.3.1.47). Genes: bioF (SAMN05192543_102123, A0A1I3FTU2)
  6-carboxyhexanoyl-[ACP] + L-alanine + H(+) = (8S)-8-amino-7-oxononanoate + holo-[ACP] + CO2 [RHEA:42288]

Pathway: biotin biosynthesis (cofactor biosynthesis) in Paraburkholderia megapolitana.
